AGORA2 Enterobacter cancerogenus ATCC 35316: Vitamin B12 metabolism
Organism: Enterobacter cancerogenus ATCC 35316
13 reactions and 13 genes.

1. adenosylcobinamide-phosphate synthase, EC 6.3.1.10
   adenosyl-cobyric acid + 1-Aminopropan-2-ol + ATP -> Adenosyl cobinamide + ADP + H+ + phosphate  (cytosol)
   Genes: 500639.8.928.peg

2. Cobinamide adenyltransferase, EC 2.5.1.17
   ATP + Cobinamide + H+ <-> Adenosyl cobinamide + triphosphate(5-)  (cytosol)
   Genes: 500639.8.peg.1537

3. cob(I)alamin adenosyltransferase, EC 2.5.1.17
   ATP + Cob(I)alamin + H+ <-> Adenosylcobalamin + triphosphate(5-)  (cytosol)
   Genes: 500639.8.peg.1537

4. adenosylcobinamide-phosphate synthase, EC 6.3.1.10
   adenosyl-cobyric acid + D-1-Aminopropan-2-ol O-phosphate + ATP -> Adenosyl cobinamide phosphate + ADP + H+ + phosphate  (cytosol)
   Genes: 500639.8.928.peg

5. precorrin-5 C1-methyltransferase, EC 2.1.1.-
   S-Adenosyl-L-methionine + cobalt-precorrin 5 + H2O -> Acetaldehyde + S-Adenosyl-L-homocysteine + cobalt-precorrin 6 + H+  (cytosol)
   Genes: 500639.8.peg.116 or 500639.8.peg.1830

6. Oxygen Independent coproporphyrinogen-III oxidase, EC 1.3.99.22
   2 S-Adenosyl-L-methionine + Coproporphyrinogen III -> 2 CO2 + 2 5-Deoxyadenosine + 2 L-methionine + Protoporphyrinogen IX  (cytosol)
   Genes: 500639.8.peg.4042

7. protoporphyrinogen oxidase (anaerobic), EC 1.3.3.4
   3 Fumarate + Protoporphyrinogen IX -> Protoporphyrin + 3 Succinate  (cytosol)
   Genes: 500639.8.peg.4212

8. cob(II)yrinic acid a,c-diamide reductase, EC 1.16.8.1
   2 Cob(II)yrinate a,c diamide + NADH -> 2 Cob(I)yrinate a,c diamide + H+ + NAD+  (cytosol)
   Genes: 500639.8.peg.110

9. cob(I)yrinic acid a,c-diamide adenosyltransferase, EC 2.5.1.17
   ATP + Cob(I)yrinate a,c diamide + H+ -> Adenosyl cobyrinate diamide + triphosphate(5-)  (cytosol)
   Genes: 500639.8.1537_29.peg

10. uroporphyrinogen methyltransferase, EC 2.1.1.107
   2 S-Adenosyl-L-methionine + Uroporphyrinogen III -> 2 S-Adenosyl-L-homocysteine + dihydrosirohydrochlorin + H+  (cytosol)
   Genes: 500639.8.peg.3006 or 500639.8.peg.3365

11. sirohydrochlorin cobaltochelatase, EC 4.99.1.3
   Co2+ + dihydrosirohydrochlorin -> cobalt-precorrin 2 + 3 H+  (cytosol)
   Genes: 500639.8.peg.3730

12. sirohydrochlorin dehydrogenase (NAD), EC 1.3.1.76, 2.1.1.107
   dihydrosirohydrochlorin + NAD+ -> H+ + NADH + sirohydrochlorin  (cytosol)
   Genes: 500639.8.3006_1_2.peg or 500639.8.3006_1_2.peg or 500639.8.3365_1_2.peg or 500639.8.3365_1_2.peg

13. sirohydrochlorin ferrochelatase, EC 2.1.1.107, 1.3.1.76, 4.99.1.4
   Fe2+ + sirohydrochlorin -> 3 H+ + Siroheme  (cytosol)
   Genes: 500639.8.peg.3006 or 500639.8.peg.3365